Path2Models BMID000000141000: Nicotinate and nicotinamide metabolism
Organism: Ostreococcus lucimarinus (strain CCE9901)
11 reactions and 8 genes.
The model assigns no subsystems; reactions are grouped by the KEGG pathway of their KEGG reaction, so a group may be only a fragment of its pathway. Arrows are two-way because the pipeline did not curate directions.

- H(+) + hydrogen peroxide + Iminoaspartate <-> dioxygen + L-aspartate(1-) in the intracellular. L-aspartate:oxygen oxidoreductase (EC 1.4.3.16), encoded by OSTLU_24902. KEGG R00481.
- H(+) + H(+) + Iminoaspartate + NADPH <-> L-aspartate(1-) + NADP(+) in the intracellular. L-aspartate:NADP+ oxidoreductase (deaminating) (EC 1.4.1.21), encoded by OSTLU_24902. KEGG R07407.
- H(+) + H(+) + NADH(2-) + Iminoaspartate <-> L-aspartate(1-) + NAD(+) in the intracellular. L-aspartate:NAD+ oxidoreductase (deaminating) (EC 1.4.1.21), encoded by OSTLU_24902. KEGG R07410.
- H2O + ATP + deamido-NAD(2-) + L-glutamine zwitterion <-> H(+) + diphosphate(3-) + AMP + NAD(+) + L-glutamate in the intracellular. Deamido-NAD+:L-glutamine amido-ligase (AMP-forming) (EC 6.3.1.5, 6.3.5.1), encoded by OSTLU_33475. KEGG R00257.
- H(+) + NADP(+) + ADP <-> ATP + NAD(+) in the intracellular. ATP:NAD+ 2'-phosphotransferase (EC 2.7.1.23), encoded by OSTLU_35817 or OSTLU_43339. KEGG R00104.
- H(+) + diphosphate(3-) + AMP + NAD(+) <-> NH4(+) + ATP + deamido-NAD(2-) in the intracellular. deamido-NAD+:ammonia ligase (AMP-forming) (EC 6.3.1.5, 6.3.5.1), encoded by OSTLU_33475. KEGG R00189.
- NADPH + NAD(+) <-> NADH(2-) + NADP(+) in the intracellular. NADPH:NAD+ oxidoreductase (EC 1.6.1.1, 1.6.1.2), encoded by OSTLU_35817 or OSTLU_43339. KEGG R00112.
- 2 H(+) + 5-phosphoribosyl diphosphate + quinolinate(2-) <-> diphosphate(3-) + CO(2) + nicotinate beta-D-ribonucleotide in the intracellular. Nicotinate-nucleotide:pyrophosphate phosphoribosyltransferase (carboxylating) (EC 2.4.2.19), encoded by OSTLU_33946. KEGG R03348.
- H(+) + nicotinate + 5-phosphoribosyl diphosphate <-> diphosphate(3-) + nicotinate beta-D-ribonucleotide in the intracellular. Nicotinate D-ribonucleotide:diphosphate phosphoribosyltransferase (EC 2.4.2.11), encoded by OSTLU_39962. KEGG R01724.
- Iminoaspartate + glycerone phosphate <-> 2 H2O + quinolinate(2-) + phosphate in the intracellular. glycerone phosphate:iminosuccinate alkyltransferase (cyclizing) (EC 2.5.1.72), encoded by OSTLU_28143. KEGG R04292.
- H(+) + nicotinamide + beta-D-ribose <-> beta-nicotinamide D-riboside + H2O in the intracellular. N-ribosylnicotinamide ribohydrolase (EC 3.2.2.1, 3.2.2.3), encoded by OSTLU_28809. KEGG R01273.